Organism: Oryza sativa ssp. indica
Source: MapMan bin assignment (PLAZA 5.0)

Galacturonokinase (1):
OsR498G0409248000.01

MapMan bin: Carbohydrate metabolism > nucleotide sugar biosynthesis > UDP-D-galacturonic acid biosynthesis > salvage biosynthesis
Identifier: 3.13.4.2
Parent bin: Carbohydrate metabolism > nucleotide sugar biosynthesis > UDP-D-galacturonic acid biosynthesis
Child terms with annotated genes: Carbohydrate metabolism > nucleotide sugar biosynthesis > UDP-D-galacturonic acid biosynthesis > salvage biosynthesis > galacturonokinase (1)
